Organism: Chlamydia felis Fe/C-56. Proteins placed by automatic annotation (unreviewed entries).

Sub-pathway: L-threonine from L-aspartate
Step 1 of 5: aspartate kinase (EC 2.7.2.4). Genes: lysC (CF0305, Q255G1)
  L-aspartate + ATP = 4-phospho-L-aspartate + ADP [RHEA:23776]

Pathway: L-threonine biosynthesis (amino-acid biosynthesis) in Chlamydia felis Fe/C-56.
